# Pyruvate metabolism - Amborella trichopoda
KEGG pathway atr00620
Organism: Amborella trichopoda (Eukaryotes > Plants > Basal angiosperms > Amborella family)
Genes are placed on KEGG's reference pathway by orthology. The organism may not use every step.
Class: Metabolism > Carbohydrate metabolism

## C4-dicarboxylic acid cycle, NADP - malic enzyme type (module M00172, complete in this genome)
Step 1: Phosphoenolpyruvate => Oxaloacetate. Orthophosphate + Oxaloacetate <=> H2O + Phosphoenolpyruvate + CO2 (R00345, EC 4.1.1.31). Catalysed by phosphoenolpyruvate carboxylase: PPC4 (18439544), 18442136.
Step 2: Oxaloacetate <=> (S)-Malate. (S)-Malate + NADP+ <=> Oxaloacetate + NADPH + H+ (R00343, EC 1.1.1.82). Catalysed by malate dehydrogenase (NADP+): 18432968.
Step 3: (S)-Malate <=> Pyruvate + CO2. (S)-Malate + NADP+ <=> Pyruvate + CO2 + NADPH + H+ (R00216, EC 1.1.1.40). Catalysed by malate dehydrogenase (oxaloacetate-decarboxylating)(NADP+): NADP-ME1 (18443418).
Step 4: Pyruvate <=> Phosphoenolpyruvate. ATP + Pyruvate + Orthophosphate <=> AMP + Phosphoenolpyruvate + Diphosphate (R00206, EC 2.7.9.1). Catalysed by pyruvate, orthophosphate dikinase: PPDK (18440667).

## Pyruvate oxidation, pyruvate => acetyl-CoA (module M00307, complete in this genome)
Step 1: Pyruvate + Thiamin diphosphate => 2-(alpha-Hydroxyethyl)thiamine diphosphate. Pyruvate + Thiamin diphosphate <=> 2-(alpha-Hydroxyethyl)thiamine diphosphate + CO2 (R00014, EC 1.2.4.1). Catalysed by pyruvate dehydrogenase E1 component subunit alpha: 18428486, 18429777, 18448759; pyruvate dehydrogenase E1 component subunit beta: 18427331, MAB1 (18434431).
Step 2: 2-(alpha-Hydroxyethyl)thiamine diphosphate + Enzyme N6-(lipoyl)lysine <=> [Dihydrolipoyllysine-residue acetyltransferase] S-acetyldihydrolipoyllysine + Thiamin diphosphate (R03270, EC 1.2.4.1). Catalysed by pyruvate dehydrogenase E1 component subunit alpha: 18428486, 18429777, 18448759; pyruvate dehydrogenase E1 component subunit beta: 18427331, MAB1.
Step 3: [Dihydrolipoyllysine-residue acetyltransferase] S-acetyldihydrolipoyllysine <=> Acetyl-CoA + Enzyme N6-(dihydrolipoyl)lysine. Acetyl-CoA + Enzyme N6-(dihydrolipoyl)lysine <=> CoA + [Dihydrolipoyllysine-residue acetyltransferase] S-acetyldihydrolipoyllysine (R02569, EC 2.3.1.12). Catalysed by pyruvate dehydrogenase E2 component (dihydrolipoyllysine-residue acetyltransferase): 18426345, LTA2 (18429064), EMB3003 (18441063), LTA3 (18441494).
* Alternative to steps 1-3: Pyruvate => Acetyl-CoA. Pyruvate + CoA + NAD+ <=> Acetyl-CoA + CO2 + NADH + H+ (R00209, EC 1.2.1.104). Catalysed by pyruvate dehydrogenase E1 component subunit alpha: 18428486, 18429777, 18448759; pyruvate dehydrogenase E1 component subunit beta: 18427331, MAB1; dihydrolipoyl dehydrogenase: 18431228, 18437335, 18448186; pyruvate dehydrogenase E2 component (dihydrolipoyllysine-residue acetyltransferase): 18426345, LTA2, EMB3003, LTA3.
Step 4: Enzyme N6-(dihydrolipoyl)lysine <=> Enzyme N6-(lipoyl)lysine. Enzyme N6-(dihydrolipoyl)lysine + NAD+ <=> Enzyme N6-(lipoyl)lysine + NADH + H+ (R07618, EC 1.8.1.4). Catalysed by dihydrolipoyl dehydrogenase: 18431228, 18437335, 18448186.

## Further reactions
* Oxaloacetate <=> (S)-Malate. (S)-Malate + NAD+ <=> Oxaloacetate + NADH + H+ (R00342, EC 1.1.1.37). Catalysed by malate dehydrogenase: 105420834, 18428843; malate dehydrogenase: 18422244, 18440828, 18442196, 18442455.
* Phosphoenolpyruvate => Pyruvate. ATP + Pyruvate <=> ADP + Phosphoenolpyruvate (R00200, EC 2.7.1.40). Catalysed by pyruvate kinase: 105421285, 18425196, PKP-ALPHA (18429555), 18433182, PKP-BETA1 (18433198), 18437411, 18438393, 18441483, 18448349.
* Acetyl phosphate => Acetate. Acetyl phosphate + H2O <=> Acetate + Orthophosphate (R00317, EC 3.6.1.7). Catalysed by acylphosphatase: 18995769.
* Acetate <=> Acetyl adenylate. ATP + Acetate <=> Diphosphate + Acetyl adenylate (R00316, EC 6.2.1.1). Catalysed by acetyl-CoA synthetase: ACS (18434600); acetate/butyrate---CoA ligase: AAE7 (18445085).
* Acetyl adenylate <=> Acetyl-CoA. Acetyl adenylate + CoA <=> AMP + Acetyl-CoA (R00236, EC 6.2.1.1). Catalysed by acetyl-CoA synthetase: ACS; acetate/butyrate---CoA ligase: AAE7.
* Acetyl-CoA => Acetoacetyl-CoA. 2 Acetyl-CoA <=> CoA + Acetoacetyl-CoA (R00238, EC 2.3.1.9). Catalysed by acetyl-CoA C-acetyltransferase: 18447616.
* Acetyl-CoA => (S)-Malate. (S)-Malate + CoA <=> Acetyl-CoA + H2O + Glyoxylate (R00472, EC 2.3.3.9). Catalysed by malate synthase: MLS (18441902).
* (S)-Malate <=> Pyruvate. (S)-Malate + NAD+ <=> Pyruvate + CO2 + NADH + H+ (R00214, EC 1.1.1.39). Catalysed by malate dehydrogenase (decarboxylating): NAD-ME2 (18423085), NAD-ME1 (18429109).
* Acetyl-CoA => Malonyl-CoA. ATP + Acetyl-CoA + HCO3- <=> ADP + Orthophosphate + Malonyl-CoA (R00742, EC 6.4.1.2). Catalysed by acetyl-CoA carboxylase, biotin carboxylase subunit: 18427080, 18440765; acetyl-CoA carboxylase carboxyl transferase subunit alpha: 18423058, CAC3 (18437818); acetyl-CoA carboxylase carboxyl transferase subunit beta: accD (2546605); acetyl-CoA carboxylase biotin carboxyl carrier protein: 18427947, 18437208; acetyl-CoA carboxylase / biotin carboxylase 1: ACC1 (18422110).
* Acetyl-CoA => alpha-Isopropylmalate. alpha-Isopropylmalate + CoA <=> Acetyl-CoA + 3-Methyl-2-oxobutanoic acid + H2O (R01213, EC 2.3.3.13). Catalysed by 2-isopropylmalate synthase: 18448515.
* (R)-Lactate => Pyruvate. (R)-Lactate + 2 Ferricytochrome c <=> Pyruvate + 2 Ferrocytochrome c + 2 H+ (R00197, EC 1.1.2.4). Catalysed by D-lactate dehydrogenase (cytochrome): 18421584.
* Oxaloacetate <=> Phosphoenolpyruvate. ATP + Oxaloacetate <=> ADP + Phosphoenolpyruvate + CO2 (R00341, EC 4.1.1.49). Catalysed by phosphoenolpyruvate carboxykinase (ATP): 18437478.
* Phosphoenolpyruvate => Pyruvate. Nucleoside triphosphate + Pyruvate <=> NDP + Phosphoenolpyruvate (R02320, EC 2.7.1.40). Catalysed by pyruvate kinase: 105421285, 18425196, PKP-ALPHA, 18433182, PKP-BETA1, 18437411, 18438393, 18441483, 18448349.
* (S)-Malate <=> Fumarate. (S)-Malate <=> Fumarate + H2O (R01082, EC 4.2.1.2). Catalysed by fumarate hydratase, class II: 18430144.
* (S)-Lactate <=> Pyruvate. (S)-Lactate + NAD+ <=> Pyruvate + NADH + H+ (R00703, EC 1.1.1.27). Catalysed by L-lactate dehydrogenase: 18433408.
* Ethanol <=> Acetaldehyde. Ethanol + NADP+ <=> Acetaldehyde + NADPH + H+ (R00746, EC 1.1.1.2). Catalysed by alcohol dehydrogenase (NADP+): 18423497, 18436290, 18437703.
* Acetaldehyde <=> Acetate. Acetaldehyde + NAD+ + H2O <=> Acetate + NADH + H+ (R00710, EC 1.2.1.3). Catalysed by aldehyde dehydrogenase (NAD+): ALDH3F1 (18424504), 18434098, ALDH3H1 (18436921); aldehyde dehydrogenase family 7 member A1: ALDH7B4 (18439499).
* Ethanol <=> Acetaldehyde. Ethanol + NAD+ <=> Acetaldehyde + NADH + H+ (R00754, EC 1.1.1.1). Catalysed by alcohol dehydrogenase: 18426543, 18438407; S-(hydroxymethyl)glutathione dehydrogenase / alcohol dehydrogenase: 18423340, 18423344, 18426014, 18426021, 18439202; alcohol dehydrogenase class-P: 18448318, 18448319.
* (R)-S-Lactoylglutathione => (R)-Lactate. (R)-S-Lactoylglutathione + H2O <=> Glutathione + (R)-Lactate (R01736, EC 3.1.2.6). Catalysed by hydroxyacylglutathione hydrolase: GLY2 (18432400), 18448730.
* Methylglyoxal => (R)-Lactate. (R)-Lactate <=> Methylglyoxal + H2O (R09796, EC 4.2.1.130). Catalysed by D-lactate dehydratase: DJ1D (18437741).
* (R)-S-Lactoylglutathione <=> Methylglyoxal. (R)-S-Lactoylglutathione <=> Glutathione + Methylglyoxal (R02530, EC 4.4.1.5). Catalysed by lactoylglutathione lyase: 18426718, 18438662, GLX1 (18445735).

## Compounds on the reference map, across all species
Pyruvate; Acetyl-CoA; Acetate; Oxaloacetate; Succinate; Formate; Thiamin diphosphate; Phosphoenolpyruvate; Malonyl-CoA; Acetaldehyde; Fumarate; (S)-Malate; (S)-Lactate; Acetyl phosphate; (R)-Lactate; Acetoacetyl-CoA; (S)-Lactaldehyde; Ethanol; Methylglyoxal; (R)-Lactaldehyde; (R)-2-Hydroxybutane-1,2,4-tricarboxylate; (R)-2-Ethylmalate; alpha-Isopropylmalate; Acetylenedicarboxylate; (R)-S-Lactoylglutathione; 2-Hydroxyethylenedicarboxylate; 2-(alpha-Hydroxyethyl)thiamine diphosphate; Acetyl adenylate; 2-Propylmalate; Enzyme N6-(lipoyl)lysine; Enzyme N6-(dihydrolipoyl)lysine; [Dihydrolipoyllysine-residue acetyltransferase] S-acetyldihydrolipoyllysine

## Modules complete in this genome
* C4-dicarboxylic acid cycle, NADP - malic enzyme type (M00172)
* CAM (Crassulacean acid metabolism), dark (M00168)
* Pyruvate oxidation, pyruvate => acetyl-CoA (M00307)
* CAM (Crassulacean acid metabolism), light (M00169)

## Related pathways
* Glycolysis / Gluconeogenesis; Citrate cycle (TCA cycle); Fatty acid biosynthesis; Alanine, aspartate and glutamate metabolism; Glycine, serine and threonine metabolism; Valine, leucine and isoleucine biosynthesis; Lysine biosynthesis; Glyoxylate and dicarboxylate metabolism; Propanoate metabolism; Butanoate metabolism; Nicotinate and nicotinamide metabolism
